Pathway: Pinene, camphor and geraniol degradation - Alicyclobacillus acidoterrestris
KEGG pathway aaco00907
Organism: Alicyclobacillus acidoterrestris (Prokaryotes > Bacteria > Bacilli > Alicyclobacillus)
The steps and any description are KEGG's general ones. This genome's genes are matched to them by orthology.
Class: Metabolism > Metabolism of terpenoids and polyketides

Reactions
  3-Hydroxy-3-(4-methylpent-3-en-1-yl)glutaryl-CoA => 7-Methyl-3-oxo-6-octenoyl-CoA. 3-Hydroxy-3-(4-methylpent-3-en-1-yl)glutaryl-CoA <=> 7-Methyl-3-oxo-6-octenoyl-CoA + Acetate (R08090, EC 4.1.3.4). Catalysed by hydroxymethylglutaryl-CoA lyase: K1I37_17800.
  7-Methyl-3-oxo-6-octenoyl-CoA => 5-Methylhex-4-enoyl-CoA. 7-Methyl-3-oxo-6-octenoyl-CoA + CoA <=> 5-Methylhex-4-enoyl-CoA + Acetyl-CoA (R08091, EC 2.3.1.16). Catalysed by acetyl-CoA acyltransferase: K1I37_08035.
  (2E)-5-Methylhexa-2,4-dienoyl-CoA => 3-Hydroxy-5-methylhex-4-enoyl-CoA. (2E)-5-Methylhexa-2,4-dienoyl-CoA + H2O <=> 3-Hydroxy-5-methylhex-4-enoyl-CoA (R08093, EC 4.2.1.17). Catalysed by enoyl-CoA hydratase: K1I37_19055.
  5-Methyl-3-oxo-4-hexenoyl-CoA => 3-Methylcrotonyl-CoA. 5-Methyl-3-oxo-4-hexenoyl-CoA + CoA <=> 3-Methylcrotonyl-CoA + Acetyl-CoA (R08095, EC 2.3.1.16). Catalysed by acetyl-CoA acyltransferase: K1I37_08035.
  cis-2-Methyl-5-isopropylhexa-2,5-dienoyl-CoA => 3-Hydroxy-2,6-dimethyl-5-methylene-heptanoyl-CoA. cis-2-Methyl-5-isopropylhexa-2,5-dienoyl-CoA + H2O <=> 3-Hydroxy-2,6-dimethyl-5-methylene-heptanoyl-CoA (R06411, EC 4.2.1.17). Catalysed by enoyl-CoA hydratase: K1I37_19055.
  trans-2-Methyl-5-isopropylhexa-2,5-dienoyl-CoA => 3-Hydroxy-2,6-dimethyl-5-methylene-heptanoyl-CoA. trans-2-Methyl-5-isopropylhexa-2,5-dienoyl-CoA + H2O <=> 3-Hydroxy-2,6-dimethyl-5-methylene-heptanoyl-CoA (R06412, EC 4.2.1.17). Catalysed by enoyl-CoA hydratase: K1I37_19055.
